chlorophyll a biosynthesis III

Organism: Chlamydomonas reinhardtii
Source: ChlamyCyc 9.0 (computationally predicted pathway/genome database)

Steps:
1. 3,8-divinyl chlorophyllide a + 2 reduced ferredoxin [iron-sulfur] cluster + 2 H+ => chlorophyllide a + 2 oxidized ferredoxin [iron-sulfur] cluster (EC 1.3.7.13; RXN-17491)
   no enzyme is linked to this step in the database
2. H+ + chlorophyllide a + phytyl diphosphate <=> chlorophyll a + diphosphate (EC 2.5.1.62; RXN1F-66)
   enzyme: chlorophyll synthetase, encoded by Cre06.g294750; evidence: computational
   enzyme: chlorophyll synthetase, encoded by Cre06.g294750; evidence: author statement, computational, PMID 9770552

Genes (1): Cre06.g294750

Identifier: PWY-7764
Pathway class: Chlorophyll a Biosynthesis
Linked pathways: 3,8-divinyl chlorophyllide a -> 3,8-divinyl-chlorophyllide a biosynthesis I (aerobic, light-dependent); chlorophyll a -> chlorophyll cycle; phytyl diphosphate -> phytyl diphosphate biosynthesis
Key reactions: RXN-17491
Evidence: experimental
References: PMID 12530542, 11501754

Summary:
General Background

Chlorophyll is a green photosynthetic pigment found in photosynthetic plants, algae, and bacteria. Its name is derived from ancient Greek: chloros = green and phyllon = leaf. Chlorophyll functions as the main light harvesting pigment in photosynthesis, capturing photons and transfering them to the reaction centers. Chlorophyll absorbs mostly in the blue and, to a lesser extent, red portions of the electromagnetic spectrum, hence its intense green color. There are several variants of chlorophyll (chlorophyll a, chlorophyll a', chlorophyll b, chlorophyll b', chlorophyll c1, chlorophyll c2, chlorophyll d, chlorophyll d', chlorophyll f and chlorophyll f').

Chlorophyll a is found in all green plants, cyanobacteria, euglenozoa, and all photosynthetic algae. In these organisms, the pigment is found mostly in its monovinyl form (a vinyl group at C-3 and an ethyl group at C-8). However, its biosynthetic pathway involves largely divinyl intermediates (vinyl groups at both C-3 and C-8). Two different enzymes are known to catalyze the reduction of the C-8 vinyl group. This pathway describes EC 1.3.7.13, 3,8-divinyl protochlorophyllide a 8-vinyl-reductase (ferredoxin), which is found in most of the cyanobacteria, in eukaryotic algae such as the red alga Cyanidioschyzon merolae strain 10D, the diatom Thalassiosira pseudonana CCMP1335 and the green algae Ostreococcus lucimarinus and Chlamydomonas reinhardtii, the purple bacteria Rhodopseudomonas palustris CGA009 and Rhodospirillum rubrum, and in the green sulfur bacterium Chlorobium phaeobacteroides DSM 266 [PMID 18715956].

The last step in the biosynthesis of chlorophyll is the esterification of a side chain. The enzyme responsible for the esterification reaction (EC 2.5.1.62, chlorophyll synthase) prefers phytyl diphosphate, but can also use geranylgeranyl diphosphate, in which case the geranylgeranyl side-chain is subsequently reduced to a phytyl chain by EC 1.3.1.83, geranylgeranyl diphosphate reductase.
